L-phenylalanine biosynthesis in Sulfurirhabdus autotrophica

Class: Amino-acid biosynthesis. Proteins placed by automatic annotation (unreviewed entries).

Sub-pathway: phenylpyruvate from prephenate
Step 1 of 1: prephenate dehydratase (EC 4.2.1.51); chorismate mutase (EC 5.4.99.5). Genes: EDC63_101504 (A0A4R3YEZ8)
  prephenate + H(+) = 3-phenylpyruvate + CO2 + H2O [RHEA:21648]
  chorismate = prephenate [RHEA:13897]
